# Amino sugar and nucleotide sugar metabolism - Acinetobacter portensis
KEGG pathway apot00520
Organism: Acinetobacter portensis (Prokaryotes > Bacteria > other Gammaproteobacteria > Acinetobacter)
The steps and any description are KEGG's general ones. This genome's genes are matched to them by orthology.
Class: Metabolism > Glycan biosynthesis and metabolism

[UDP-MurNAc biosynthesis, Fru-6P => UDP-MurNAc (module M00995, complete in this genome)]
1. D-Fructose 6-phosphate => D-Glucosamine 6-phosphate. L-Glutamine + D-Fructose 6-phosphate <=> L-Glutamate + D-Glucosamine 6-phosphate (R00768, EC 2.6.1.16). Catalysed by glutamine---fructose-6-phosphate transaminase (isomerizing): glmS (MZO21_12395).
2. D-Glucosamine 6-phosphate <=> alpha-D-Glucosamine 1-phosphate. alpha-D-Glucosamine 1-phosphate <=> D-Glucosamine 6-phosphate (R02060, EC 5.4.2.10). Catalysed by phosphoglucosamine mutase: glmM (MZO21_00665), MZO21_09685.
3. alpha-D-Glucosamine 1-phosphate => N-Acetyl-alpha-D-glucosamine 1-phosphate. Acetyl-CoA + alpha-D-Glucosamine 1-phosphate <=> CoA + N-Acetyl-alpha-D-glucosamine 1-phosphate (R05332, EC 2.3.1.157). Catalysed by bifunctional UDP-N-acetylglucosamine pyrophosphorylase / glucosamine-1-phosphate N-acetyltransferase: glmU (MZO21_12390).
4. N-Acetyl-alpha-D-glucosamine 1-phosphate => UDP-N-acetyl-alpha-D-glucosamine. UTP + N-Acetyl-alpha-D-glucosamine 1-phosphate <=> Diphosphate + UDP-N-acetyl-alpha-D-glucosamine (R00416, EC 2.7.7.23). Catalysed by bifunctional UDP-N-acetylglucosamine pyrophosphorylase / glucosamine-1-phosphate N-acetyltransferase: glmU.
5. UDP-N-acetyl-alpha-D-glucosamine => UDP-N-acetyl-3-(1-carboxyvinyl)-D-glucosamine. Phosphoenolpyruvate + UDP-N-acetyl-alpha-D-glucosamine <=> UDP-N-acetyl-3-(1-carboxyvinyl)-D-glucosamine + Orthophosphate (R00660, EC 2.5.1.7). Catalysed by UDP-N-acetylglucosamine 1-carboxyvinyltransferase: murA (MZO21_02720).
6. UDP-N-acetyl-3-(1-carboxyvinyl)-D-glucosamine => UDP-N-acetylmuramate. UDP-N-acetylmuramate + NAD+ <=> UDP-N-acetyl-3-(1-carboxyvinyl)-D-glucosamine + NADH + H+ (R03191, EC 1.3.1.98). Catalysed by UDP-N-acetylmuramate dehydrogenase: murB (MZO21_05985). Alternatively: UDP-N-acetylmuramate + NADP+ <=> UDP-N-acetyl-3-(1-carboxyvinyl)-D-glucosamine + NADPH + H+ (R03192, EC 1.3.1.98). Catalysed by UDP-N-acetylmuramate dehydrogenase: murB.

[UDP-MurNAc biosynthesis, anhMurNAc => UDP-MurNAc (module M00996, complete in this genome)]
1. 1,6-Anhydro-N-acetyl-beta-muramate => N-Acetylmuramic acid 6-phosphate. ATP + 1,6-Anhydro-N-acetyl-beta-muramate + H2O <=> ADP + N-Acetylmuramic acid 6-phosphate (R12755, EC 2.7.1.170). Catalysed by anhydro-N-acetylmuramic acid kinase: MZO21_00055.
2. N-Acetylmuramic acid 6-phosphate => N-Acetylmuramate. N-Acetylmuramic acid 6-phosphate + H2O <=> N-Acetylmuramate + Orthophosphate (R11785, EC 3.1.3.105). Catalysed by N-acetyl-D-muramate 6-phosphate phosphatase: MZO21_00205.
3. N-Acetylmuramate => N-Acetylmuramic acid alpha-1-phosphate. N-Acetylmuramate + ATP <=> N-Acetylmuramic acid alpha-1-phosphate + ADP (R11024, EC 2.7.1.221). Catalysed by N-acetylmuramate 1-kinase: MZO21_07460.
4. N-Acetylmuramic acid alpha-1-phosphate => UDP-N-acetylmuramate. N-Acetylmuramic acid alpha-1-phosphate + UTP <=> UDP-N-acetylmuramate + Diphosphate (R11025, EC 2.7.7.99). Catalysed by N-acetyl-alpha-D-muramate 1-phosphate uridylyltransferase: MZO21_07455.

[UDP-GlcA/GalA biosynthesis, UDP-Glc => UDP-GlcA => UDP-GalA (module M00999, complete in this genome)]
1. UDP-glucose => UDP-glucuronate. UDP-glucose + H2O + 2 NAD+ <=> UDP-glucuronate + 2 NADH + 2 H+ (R00286, EC 1.1.1.22). Catalysed by UDPglucose 6-dehydrogenase: MZO21_10295, MZO21_12415.
2. UDP-glucuronate <=> UDP-D-galacturonate (R01385, EC 5.1.3.6). Catalysed by UDP-glucuronate 4-epimerase: MZO21_10300.

[UDP-Glc biosynthesis, Glc => UDP-Glc (module M00549, partly present)]
1. alpha-D-Glucose => alpha-D-Glucose 6-phosphate. Reaction R01786 or R02189. No gene is listed for this step.
2. alpha-D-Glucose 6-phosphate <=> D-Glucose 1-phosphate. D-Glucose 1-phosphate <=> alpha-D-Glucose 6-phosphate (R00959, EC 5.4.2.2). Catalysed by phosphomannomutase / phosphoglucomutase: MZO21_09605.
3. D-Glucose 1-phosphate <=> UDP-glucose. UTP + D-Glucose 1-phosphate <=> Diphosphate + UDP-glucose (R00289, EC 2.7.7.9). Catalysed by UTP--glucose-1-phosphate uridylyltransferase: galU (MZO21_12420).

[Further reactions]
* D-Mannose 6-phosphate <=> D-Mannose 1-phosphate (R01818, EC 5.4.2.8). Catalysed by phosphomannomutase: MZO21_12400; phosphomannomutase / phosphoglucomutase: MZO21_09605.
* UDP-glucose <=> UDP-alpha-D-galactose (R00291, EC 5.1.3.2). Catalysed by UDP-glucose 4-epimerase: MZO21_06615, galE (MZO21_12405).
* UDP-N-acetyl-alpha-D-glucosamine <=> UDP-N-acetyl-D-galactosamine (R00418, EC 5.1.3.7). Catalysed by UDP-N-acetylglucosamine/UDP-N-acetyl-alpha-D-glucosaminouronate 4-epimerase: MZO21_12475.
* N-Acetyl-D-glucosamine => N-Acetyl-alpha-D-glucosamine 1-phosphate. N-Acetyl-D-glucosamine + ATP <=> N-Acetyl-alpha-D-glucosamine 1-phosphate + ADP (R08968, EC 2.7.1.162, 2.7.1.-). Catalysed by N-acetylmuramate 1-kinase: MZO21_07460.
* Chitobiose => N-Acetyl-D-glucosamine. Chitobiose + H2O <=> 2 N-Acetyl-D-glucosamine (R00022, EC 3.2.1.52). Catalysed by beta-N-acetylhexosaminidase: nagZ (MZO21_10615).
* alpha-D-Glucose 6-phosphate <=> beta-D-Fructose 6-phosphate (R02740, EC 5.3.1.9). Catalysed by glucose-6-phosphate isomerase: pgi (MZO21_12410).
* alpha-D-Glucose 6-phosphate <=> D-Fructose 6-phosphate (R13199, EC 5.3.1.9). Catalysed by glucose-6-phosphate isomerase: pgi.
* D-Glucose 1-phosphate => dTDP-glucose. dTTP + D-Glucose 1-phosphate <=> Diphosphate + dTDP-glucose (R02328, EC 2.7.7.24). Catalysed by glucose-1-phosphate thymidylyltransferase: rfbA (MZO21_10260).

[Modules complete in this genome]
* UDP-GlcNAc biosynthesis, prokaryotes, Fru-6P => UDP-GlcNAc (M00909)
* UDP-MurNAc biosynthesis, Fru-6P => UDP-MurNAc (M00995)
* UDP-GlcA/GalA biosynthesis, UDP-Glc => UDP-GlcA => UDP-GalA (M00999)
* UDP-MurNAc biosynthesis, anhMurNAc => UDP-MurNAc (M00996)
